One subsystem of Gut microbiome atlas model msp_0095, a genome-scale metabolic model of unclassified Ruminococcaceae (metagenomic species pangenome msp_0095): 3 reactions.
The model file names no subsystems; reactions are grouped by the subsystem or pathway that their identifiers have in BiGG, VMH, KEGG or MetaCyc, so a group may be only a fragment of its pathway.

1. Biotin:CoA ligase (AMP-forming), EC 6.2.1.11, 6.3.4.9, 6.3.4.10, 6.3.4.11, 6.3.4.15
   PPi + Biotinyl-5-AMP -> ATP + H+ + BIOT  (cytosol)

2. S-Adenosyl-L-methionine:8-amino-7-oxononanoate aminotransferase, EC 2.6.1.62
   7-8-Diaminononanoate + S-Adenosyl-4-methylthio-2-oxobutanoate -> S-Adenosyl-L-methionine + 8-Amino-7-oxononanoate  (cytosol)

3. Biotinyl-5'-AMP:apo-[carboxylase] ligase (AMP-forming), EC 6.3.4.9, 6.3.4.10, 6.3.4.11, 6.3.4.15
   Biotinyl-5-AMP + Apo-[carboxylase] -> AMP + Holo-[carboxylase]  (cytosol)

Subsystem: Biotin metabolism